DTTP biosynthesis in Rhodococcoides kyotonense

Class: Pyrimidine metabolism. Proteins placed by automatic annotation (unreviewed entries).

Member: thymidylate synthase (EC 2.1.1.45). Genes: thyA (A3K89_03290, A0A177YHL6), thyA (SAMN05421642_102367, A0A239EG36)
  dUMP + (6R)-5,10-methylene-5,6,7,8-tetrahydrofolate = 7,8-dihydrofolate + dTMP [RHEA:12104]
Member: thymidylate synthase (FAD) (EC 2.1.1.148). Genes: thyX (A3K89_08620, A0A177YBB9), thyX (SAMN05421642_101351, A0A239D2X7)
  dUMP + (6R)-5,10-methylene-5,6,7,8-tetrahydrofolate + NADPH + H(+) = dTMP + (6S)-5,6,7,8-tetrahydrofolate + NADP(+) [RHEA:29043]
